A KEGG organism pathway
Organism: Sulfurimonas marina (Prokaryotes > Bacteria > Campylobacterota > Sulfurimonas)
Projected from a reference pathway through KEGG orthologs, so not all of it need apply to this organism.
Only part of this genome's gene assignments is listed here.

## Reaction sequence 1
(1) Sedoheptulose 7-phosphate <=> D-glycero-beta-D-manno-Heptose 7-phosphate (R05645, EC 5.3.1.28). Catalysed by D-sedoheptulose 7-phosphate isomerase: FJR03_03210.
(2) D-glycero-beta-D-manno-Heptose 7-phosphate => D-glycero-beta-D-manno-Heptose 1,7-bisphosphate. ATP + D-glycero-beta-D-manno-Heptose 7-phosphate <=> ADP + D-glycero-beta-D-manno-Heptose 1,7-bisphosphate (R05646, EC 2.7.1.167). Catalysed by D-beta-D-heptose 7-phosphate kinase / D-beta-D-heptose 1-phosphate adenosyltransferase: rfaE1 (FJR03_03245).
(3) D-glycero-beta-D-manno-Heptose 1,7-bisphosphate => D-glycero-beta-D-manno-Heptose 1-phosphate. D-glycero-beta-D-manno-Heptose 1,7-bisphosphate + H2O <=> D-glycero-beta-D-manno-Heptose 1-phosphate + Orthophosphate (R05647, EC 3.1.3.82). Catalysed by D-glycero-D-manno-heptose 1,7-bisphosphate phosphatase: gmhB (FJR03_03215).
(4) D-glycero-beta-D-manno-Heptose 1-phosphate => ADP-D-glycero-beta-D-manno-heptose. ATP + D-glycero-beta-D-manno-Heptose 1-phosphate <=> Diphosphate + ADP-D-glycero-beta-D-manno-heptose (R05644, EC 2.7.7.70). Catalysed by D-beta-D-heptose 7-phosphate kinase / D-beta-D-heptose 1-phosphate adenosyltransferase: rfaE1.
(5) ADP-D-glycero-beta-D-manno-heptose <=> ADP-L-glycero-beta-D-manno-heptose (R05176, EC 5.1.3.20). Catalysed by ADP-L-glycero-D-manno-heptose 6-epimerase: rfaD (FJR03_03240).

## Reaction sequence 2
(1) D-Ribulose 5-phosphate <=> D-Arabinose 5-phosphate. D-Arabinose 5-phosphate <=> D-Ribulose 5-phosphate (R01530, EC 5.3.1.13). Catalysed by arabinose-5-phosphate isomerase: FJR03_00780.
(2) D-Arabinose 5-phosphate => 3-Deoxy-D-manno-octulosonate 8-phosphate. 3-Deoxy-D-manno-octulosonate 8-phosphate + Orthophosphate <=> Phosphoenolpyruvate + D-Arabinose 5-phosphate + H2O (R03254, EC 2.5.1.55). Catalysed by 2-dehydro-3-deoxyphosphooctonate aldolase (KDO 8-P synthase): FJR03_01675.
(3) 3-Deoxy-D-manno-octulosonate 8-phosphate => 3-Deoxy-D-manno-octulosonate. 3-Deoxy-D-manno-octulosonate 8-phosphate + H2O <=> 3-Deoxy-D-manno-octulosonate + Orthophosphate (R03350, EC 3.1.3.45). Catalysed by 3-deoxy-D-manno-octulosonate 8-phosphate phosphatase (KDO 8-P phosphatase): FJR03_05740.
(4) 3-Deoxy-D-manno-octulosonate => CMP-3-deoxy-D-manno-octulosonate. CTP + 3-Deoxy-D-manno-octulosonate <=> Diphosphate + CMP-3-deoxy-D-manno-octulosonate (R03351, EC 2.7.7.38). Catalysed by 3-deoxy-manno-octulosonate cytidylyltransferase (CMP-KDO synthetase): kdsB (FJR03_04120).

## Reaction sequence 3
(1) GDP-mannose => GDP-4-dehydro-6-deoxy-D-mannose. GDP-mannose <=> GDP-4-dehydro-6-deoxy-D-mannose + H2O (R00888, EC 4.2.1.47). Catalysed by GDPmannose 4,6-dehydratase: gmd (FJR03_06795).
(2) GDP-4-dehydro-6-deoxy-D-mannose => GDP-L-fucose. GDP-L-fucose + NADP+ <=> GDP-4-dehydro-6-deoxy-D-mannose + NADPH + H+ (R05692, EC 1.1.1.271). Catalysed by GDP-L-fucose synthase: FJR03_06790.

## Reaction sequence 4 (genes listed for only part of it)
(1) UDP-N-acetyl-alpha-D-glucosamine => UDP-N-acetyl-2-amino-2-deoxy-D-glucuronate. UDP-N-acetyl-alpha-D-glucosamine + 2 NAD+ + H2O <=> UDP-N-acetyl-2-amino-2-deoxy-D-glucuronate + 2 NADH + 2 H+ (R00421, EC 1.1.1.136). Catalysed by UDP-N-acetyl-D-glucosamine/UDP-N-acetyl-D-galactosamine dehydrogenase: FJR03_06650.
(2) UDP-N-acetyl-2-amino-2-deoxy-D-glucuronate => UDP-2-acetamido-2-deoxy-alpha-D-ribo-hex-3-uluronate. UDP-N-acetyl-2-amino-2-deoxy-D-glucuronate + NAD+ <=> UDP-2-acetamido-2-deoxy-alpha-D-ribo-hex-3-uluronate + NADH + H+ (R10140, EC 1.1.1.335). Catalysed by UDP-N-acetyl-2-amino-2-deoxyglucuronate dehydrogenase: FJR03_06645.
(3) UDP-2-acetamido-2-deoxy-alpha-D-ribo-hex-3-uluronate => UDP-2-acetamido-3-amino-2,3-dideoxy-alpha-D-glucuronate. UDP-2-acetamido-2-deoxy-alpha-D-ribo-hex-3-uluronate + L-Glutamate <=> UDP-2-acetamido-3-amino-2,3-dideoxy-alpha-D-glucuronate + 2-Oxoglutarate (R10141, EC 2.6.1.98). Catalysed by UDP-2-acetamido-2-deoxy-ribo-hexuluronate aminotransferase: FJR03_06625.
(4) UDP-2-acetamido-3-amino-2,3-dideoxy-alpha-D-glucuronate => UDP-2,3-diacetamido-2,3-dideoxy-alpha-D-glucuronate. Acetyl-CoA + UDP-2-acetamido-3-amino-2,3-dideoxy-alpha-D-glucuronate <=> CoA + UDP-2,3-diacetamido-2,3-dideoxy-alpha-D-glucuronate (R10100, EC 2.3.1.201). Catalysed by UDP-2-acetamido-3-amino-2,3-dideoxy-glucuronate N-acetyltransferase: FJR03_06640.
(5) UDP-2,3-diacetamido-2,3-dideoxy-alpha-D-glucuronate => UDP-2,3-diacetamido-2,3-dideoxy-alpha-D-mannuronate. Reaction R09600.

## Reaction sequence 5 (genes listed for only part of it)
(1) D-Glucose 1-phosphate => dTDP-glucose. dTTP + D-Glucose 1-phosphate <=> Diphosphate + dTDP-glucose (R02328, EC 2.7.7.24). Catalysed by glucose-1-phosphate thymidylyltransferase: rfbA (FJR03_03295).
(2) dTDP-glucose => dTDP-4-oxo-6-deoxy-D-glucose. dTDP-glucose <=> dTDP-4-oxo-6-deoxy-D-glucose + H2O (R06513, EC 4.2.1.46). Catalysed by dTDP-glucose 4,6-dehydratase: rfbB (FJR03_03300).
(3) dTDP-4-oxo-6-deoxy-D-glucose => dTDP-4-amino-4,6-dideoxy-D-galactose. dTDP-4-amino-4,6-dideoxy-D-galactose + 2-Oxoglutarate <=> dTDP-4-oxo-6-deoxy-D-glucose + L-Glutamate (R04438, EC 2.6.1.59). Catalysed by dTDP-4-amino-4,6-dideoxygalactose transaminase: rffA (FJR03_03325).
(4) dTDP-4-amino-4,6-dideoxy-D-galactose => dTDP-4-acetamido-4,6-dideoxy-alpha-D-galactose. Reaction R10142.

## Reaction sequence 6 (genes listed for only part of it)
(1) Sedoheptulose 7-phosphate <=> D-glycero-alpha-D-manno-Heptose 7-phosphate (R09769, EC 5.3.1.28). Catalysed by D-sedoheptulose 7-phosphate isomerase: FJR03_03210.
(2) D-glycero-alpha-D-manno-Heptose 7-phosphate => D-glycero-alpha-D-manno-Heptose 1,7-bisphosphate. Reaction R09770.
(3) D-glycero-alpha-D-manno-Heptose 1,7-bisphosphate => D-glycero-alpha-D-manno-Heptose 1-phosphate. D-glycero-alpha-D-manno-Heptose 1,7-bisphosphate + H2O <=> D-glycero-alpha-D-manno-Heptose 1-phosphate + Orthophosphate (R09771, EC 3.1.3.83). Catalysed by D-glycero-D-manno-heptose 1,7-bisphosphate phosphatase: gmhB.
(4) D-glycero-alpha-D-manno-Heptose 1-phosphate => GDP-D-glycero-alpha-D-manno-heptose. Reaction R09772.

## Reaction sequence 7 (genes listed for only part of it)
(1) UDP-N-acetyl-alpha-D-glucosamine => UDP-2-acetamido-4-dehydro-2,6-dideoxyglucose. UDP-N-acetyl-alpha-D-glucosamine <=> UDP-2-acetamido-4-dehydro-2,6-dideoxyglucose + H2O (R10266, EC 4.2.1.135). Catalysed by UDP-N-acetylglucosamine 4,6-dehydratase: FJR03_06720.
(2) UDP-2-acetamido-4-dehydro-2,6-dideoxyglucose => UDP-2-acetamido-4-amino-2,4,6-trideoxy-alpha-D-glucose. UDP-2-acetamido-4-amino-2,4,6-trideoxy-alpha-D-glucose + 2-Oxoglutarate <=> UDP-2-acetamido-4-dehydro-2,6-dideoxyglucose + L-Glutamate (R04529, EC 2.6.1.34). Catalysed by UDP-N-acetylbacillosamine transaminase: pglE (FJR03_06725).
(3) UDP-2-acetamido-4-amino-2,4,6-trideoxy-alpha-D-glucose => UDP-N,N'-diacetylbacillosamine. Reaction R10099.

## Reaction sequence 8 (genes listed for only part of it)
(1) UDP-N,N'-diacetylbacillosamine => 2,4-Diacetamido-2,4,6-trideoxy-D-mannopyranose. UDP-N,N'-diacetylbacillosamine + H2O <=> UDP + 2,4-Diacetamido-2,4,6-trideoxy-D-mannopyranose (R10187, EC 3.2.1.184). Catalysed by GDP/UDP-N,N'-diacetylbacillosamine 2-epimerase (hydrolysing): neuC (FJR03_03350).
(2) 2,4-Diacetamido-2,4,6-trideoxy-D-mannopyranose => N,N'-Diacetyllegionaminate. 2,4-Diacetamido-2,4,6-trideoxy-D-mannopyranose + Phosphoenolpyruvate + H2O <=> N,N'-Diacetyllegionaminate + Orthophosphate (R10304, EC 2.5.1.101). Catalysed by N,N'-diacetyllegionaminate synthase: neuB (FJR03_03345).
(3) N,N'-Diacetyllegionaminate => CMP-N,N'-diacetyllegionaminate. Reaction R10182.

## Further reactions
  5-N-Acetyl-7-N-(D-alanyl)-legionaminic acid => CMP-5-N-acetyl-7-N-(D-alanyl)-legionaminic acid. 5-N-Acetyl-7-N-(D-alanyl)-legionaminic acid + CTP <=> CMP-5-N-acetyl-7-N-(D-alanyl)-legionaminic acid + Diphosphate (R12562, EC 2.7.7.-). Catalysed by 5-N-acetyl-7-N-(D-alanyl)-legionaminic acid cytidylyltransferase: FJR03_03360.
  CDP-4-dehydro-6-deoxy-D-glucose => CDP-4-dehydro-3,6-dideoxy-D-glucose. CDP-4-dehydro-3,6-dideoxy-D-glucose + NAD+ + H2O <=> CDP-4-dehydro-6-deoxy-D-glucose + NADH + H+ (R03391, EC 1.17.1.1). Catalysed by CDP-4-dehydro-6-deoxyglucose reductase, E1: FJR03_06785.
  CDP-4-dehydro-6-deoxy-D-glucose => CDP-4-dehydro-3,6-dideoxy-D-glucose. CDP-4-dehydro-3,6-dideoxy-D-glucose + NADP+ + H2O <=> CDP-4-dehydro-6-deoxy-D-glucose + NADPH + H+ (R03392, EC 1.17.1.1). Catalysed by CDP-4-dehydro-6-deoxyglucose reductase, E1: FJR03_06785.
  UDP-N-acetyl-D-galactosamine => UDP-N-acetyl-D-galactosaminuronic acid. UDP-N-acetyl-D-galactosamine + 2 NAD+ + H2O <=> UDP-N-acetyl-D-galactosaminuronic acid + 2 NADH + 2 H+ (R06894, EC 1.1.1.-). Catalysed by UDP-N-acetyl-D-glucosamine/UDP-N-acetyl-D-galactosamine dehydrogenase: FJR03_06650.
  D-Mannose 1-phosphate <=> GDP-mannose. GTP + D-Mannose 1-phosphate <=> Diphosphate + GDP-mannose (R00885, EC 2.7.7.13). Catalysed by mannose-1-phosphate guanylyltransferase / mannose-6-phosphate isomerase: FJR03_06805; mannose-1-phosphate guanylyltransferase / phosphomannomutase: FJR03_11290.
  D-Glucose 1-phosphate <=> UDP-glucose. UTP + D-Glucose 1-phosphate <=> Diphosphate + UDP-glucose (R00289, EC 2.7.7.9). Catalysed by UTP--glucose-1-phosphate uridylyltransferase: galU (FJR03_03620).
  N-Acetyl-alpha-D-glucosamine 1-phosphate => UDP-N-acetyl-alpha-D-glucosamine. UTP + N-Acetyl-alpha-D-glucosamine 1-phosphate <=> Diphosphate + UDP-N-acetyl-alpha-D-glucosamine (R00416, EC 2.7.7.23). Catalysed by bifunctional UDP-N-acetylglucosamine pyrophosphorylase / glucosamine-1-phosphate N-acetyltransferase: glmU (FJR03_05240).

The pathway described above: O-Antigen nucleotide sugar biosynthesis - Sulfurimonas marina
KEGG pathway smax00541
Class: Metabolism > Glycan biosynthesis and metabolism

## Modules complete in this genome
  CMP-KDO biosynthesis, ribulose-5P => CMP-KDO (M00063)
  ADP-LDmanHep biosynthesis, sedoheptulose-7P => ADP-LDmanHep (M00064)
  GDP-L-Fuc biosynthesis, GDP-Man => GDP-L-Fuc (M01016)
  GDP-L-Col biosynthesis, GDP-Man => GDP-L-Col (M01017)
